A KEGG organism pathway
Organism: Candidatus Protochlamydia naegleriophila (Prokaryotes > Bacteria > Chlamydiota > Protochlamydia)
Derived from the reference map by orthology, which does not show that the pathway is active here.

Genes:
* mutS (PNK_0660): DNA mismatch repair protein mutS [K03555]
* mutL (PNK_0123): methyl-directed mismatch repair (MMR) protein, mutL [K03572]
* uvrD (PNK_1587): putative DNA helicase II [K03657; EC 5.6.2.4]
* PNK_2311: UvrD-like DNA helicase family protein [K03657; EC 5.6.2.4]
* xseA (PNK_0955): exodeoxyribonuclease VII, large subunit [K03601; EC 3.1.11.6]
* xseB (PNK_0954): Exodeoxyribonuclease 7 small subunit [K03602; EC 3.1.11.6]
* recJ (PNK_0269): ssDNA-specific exonuclease [K07462; EC 3.1.-.-]
* PNK_0775: putative single-stranded DNA-binding protein [K03111]
* dnaE (PNK_1984): DNA polymerase III subunit alpha [K02337; EC 2.7.7.7]
* dnaN (PNK_0926): DNA polymerase III subunit beta [K02338; EC 2.7.7.7]
* dnaX (PNK_1881): DNA polymerase III subunits gamma and tau [K02343; EC 2.7.7.7]
* PNK_0780: hypothetical protein [K02340; EC 2.7.7.7]
* holB (PNK_0810): DNA polymerase III, delta' subunit, holB [K02341; EC 2.7.7.7]
* dnaq1 (PNK_0249): DNA polymerase III epsilon chain [K02342; EC 2.7.7.7]
* dnaq3 (PNK_0702): DNA polymerase III, epsilon chain [K02342; EC 2.7.7.7]
* ligA (PNK_0867): DNA ligase [K01972; EC 6.5.1.2]

The pathway described above: Mismatch repair - Candidatus Protochlamydia naegleriophila
KEGG pathway pnl03430
Class: Genetic Information Processing > Replication and repair

DNA mismatch repair (MMR) is a highly conserved biological pathway that plays a key role in maintaining genomic stability. MMR corrects DNA mismatches generated during DNA replication, thereby preventing mutations from becoming permanent in dividing cells. MMR also suppresses homologous recombination and was recently shown to play a role in DNA damage signaling. Defects in MMR are associated with genome-wide instability, predisposition to certain types of cancer including HNPCC, resistance to certain chemotherapeutic agents, and abnormalities in meiosis and sterility in mammalian systems. The Escherichia coli MMR pathway has been extensively studied and is well characterized. In E. coli, the mismatch-activated MutS-MutL-ATP complex licenses MutH to incise the nearest unmethylated GATC sequence. UvrD and an exonuclease generate a gap. This gap is filled by pol III and DNA ligase. The GATC sites are then methylated by Dam. Several human MMR proteins have been identified based on their homology to E. coli MMR proteins. These include human homologs of MutS and MutL. Although E. coli MutS and MutL proteins are homodimers, human MutS and MutL homologs are heterodimers. The role of hemimethylated dGATC sites as a signal for strand discrimination is not conserved from E. coli to human. Human MMR is presumed to be nick-directed in vivo, and is thought to discriminate daughter and template strands using a strand-specific nick.
